One subsystem of Pseudomonas nicosulfuronedens S14 (Dengtongchu/Genome-metabolic-model), a genome-scale metabolic model of Pseudomonas nicosulfuronedens: 293 reactions and 234 genes (part 3 of 3).
The model file names no subsystems; reactions are grouped by the subsystem or pathway that their identifiers have in BiGG, VMH, KEGG or MetaCyc, so a group may be only a fragment of its pathway.

- 3 Hydroxyhexadecanoic acid [periplasm] <-> 3 Hydroxyhexadecanoic acid [cytosol]. R 3 Hydroxy acid transport diffusion C160   periplasm, no gene assigned.
- 3 Hydroxypentanoic acid [periplasm] <-> 3 Hydroxypentanoic acid [cytosol]. R 3 Hydroxy acid transport diffusion C50   periplasm, no gene assigned.
- 3 Hydroxy 4 acetylthiobutanoic acid [periplasm] <-> 3 Hydroxy 4 acetylthiobutanoic acid [cytosol]. R 3 Hydroxyacetylthio acid transport diffusion C40   periplasm, no gene assigned.
- ATP [cytosol] + H2O [cytosol] + Salmochelin-S4 [cytosol] -> ADP [cytosol] + H+ [cytosol] + Phosphate [cytosol] + Salmochelin-S4 [periplasm]. Salmochelin S4 transport via ABC system periplasm, encoded by NODE_1_length_875225_cov_42_562440_357 or NODE_5_length_437881_cov_41_577754_326.
- Salmochelin-SX [periplasm] <-> Salmochelin-SX [cytosol]. Salmochelin SX facilitated transport periplasm, no gene assigned.
- Phosphoenolpyruvate [cytosol] + D-Sorbitol [periplasm] -> Pyruvate [cytosol] + D-Sorbitol 6-phosphate [cytosol]. D-sorbitol transport via PEP:Pyr PTS (periplasm), encoded by NODE_3_length_709285_cov_42_703173_166.
- H+ [periplasm] + Shikimate [periplasm] -> H+ [cytosol] + Shikimate [cytosol]. Shikimate transport in via proton symport (periplasm), encoded by NODE_5_length_437881_cov_41_577754_335 or NODE_6_length_421835_cov_42_250197_351.
- ATP [cytosol] + H2O [cytosol] + Sulfite [periplasm] -> ADP [cytosol] + H+ [cytosol] + Phosphate [cytosol] + Sulfite [cytosol]. Sulfite transport via ABC system (periplasm), encoded by (NODE_2_length_738414_cov_42_341736_601 and NODE_6_length_421835_cov_42_250197_107) or (NODE_17_length_49623_cov_42_238342_19 and NODE_3_length_709285_cov_42_703173_100 and NODE_3_length_709285_cov_42_703173_101 and NODE_3_length_709285_cov_42_703173_102) or (NODE_3_length_709285_cov_42_703173_100 and NODE_3_length_709285_cov_42_703173_101 and NODE_3_length_709285_cov_42_703173_102 and NODE_3_length_709285_cov_42_703173_103).
- Sodium [periplasm] + Sulfate [periplasm] -> Sodium [cytosol] + Sulfate [cytosol]. Sulfate transport via sodium symport, encoded by NODE_7_length_319755_cov_42_282197_19.
- Phosphoenolpyruvate [cytosol] + Sucrose [periplasm] -> Pyruvate [cytosol] + Sucrose 6-phosphate [cytosol]. Sucrose transport via PEP:Pyr  (periplasm), encoded by NODE_3_length_709285_cov_42_703173_166.
- ATP [cytosol] + H2O [cytosol] + Sulfoacetate [periplasm] -> ADP [cytosol] + H+ [cytosol] + Phosphate [cytosol] + Sulfoacetate [cytosol]. Sulfoacetate transport via ABC system (periplasm), encoded by NODE_1_length_875225_cov_42_562440_672 or NODE_2_length_738414_cov_42_341736_363 or NODE_3_length_709285_cov_42_703173_314 or (NODE_1_length_875225_cov_42_562440_330 and NODE_1_length_875225_cov_42_562440_686) or (NODE_1_length_875225_cov_42_562440_672 and NODE_1_length_875225_cov_42_562440_686) or (NODE_1_length_875225_cov_42_562440_684 and NODE_1_length_875225_cov_42_562440_686 and NODE_1_length_875225_cov_42_562440_687).
- ATP [cytosol] + H2O [cytosol] + Taurine [periplasm] -> ADP [cytosol] + H+ [cytosol] + Phosphate [cytosol] + Taurine [cytosol]. Taurine transport via ABC system (periplasm) (EC 3.6.3.36), encoded by NODE_1_length_875225_cov_42_562440_329 or NODE_2_length_738414_cov_42_341736_363 or NODE_3_length_709285_cov_42_703173_314 or (NODE_1_length_875225_cov_42_562440_684 and NODE_1_length_875225_cov_42_562440_686 and NODE_1_length_875225_cov_42_562440_687).
- Thiocyanate [periplasm] <-> Thiocyanate [cytosol]. Thiocyanate transport via diffusion  periplasm to periplasm, spontaneous (no gene).
- 2 4 6 Trinitrotoluene [periplasm] -> 2 4 6 Trinitrotoluene [cytosol]. Trinitrotoluene transport via diffusion  periplasm to cytosol  irreversible, no gene assigned.
- H+ [periplasm] + Toluene [periplasm] -> H+ [cytosol] + Toluene [cytosol]. Toluene transport in via proton symport, no gene assigned.
- Phosphoenolpyruvate [cytosol] + Trehalose [periplasm] -> Pyruvate [cytosol] + Alpha,alpha'-Trehalose 6-phosphate [cytosol]. Trehalose transport via PEP:Pyr PTS (periplasm) (EC 2.7.1.69), encoded by NODE_3_length_709285_cov_42_703173_166.
- H+ [periplasm] + Tetracycline [periplasm] -> H+ [cytosol] + Tetracycline [cytosol]. Tetracycline transport, no gene assigned.
- 2 H+ [periplasm] + Urea [periplasm] -> 2 H+ [cytosol] + Urea [cytosol]. Urea reversible transport via proton symport  2 H, encoded by NODE_17_length_49623_cov_42_238342_17.
- H+ [periplasm] + Vanillate [periplasm] -> H+ [cytosol] + Vanillate [cytosol]. Vanillateproton symport transport, encoded by NODE_3_length_709285_cov_42_703173_478.
- H+ [periplasm] + Vanillin [periplasm] -> H+ [cytosol] + Vanillin [cytosol]. Vanillinproton symport transport, encoded by NODE_3_length_709285_cov_42_703173_478.
- H+ [periplasm] + Xanthine [periplasm] -> H+ [cytosol] + Xanthine [cytosol]. Xanthine transport in via proton symport (periplasm), encoded by NODE_10_length_162448_cov_42_385656_123 or NODE_3_length_709285_cov_42_703173_202 or NODE_5_length_437881_cov_41_577754_321 or NODE_7_length_319755_cov_42_282197_206.
- Xanthine [periplasm] <-> Xanthine [cytosol]. Xanthine reversible transport (periplasm), no gene assigned.
- H+ [periplasm] + L-Xylulose [periplasm] -> H+ [cytosol] + L-Xylulose [cytosol]. L-xylulose transport in via proton symport (periplasm), encoded by NODE_4_length_586607_cov_42_502454_485 and NODE_4_length_586607_cov_42_502454_487.
- H+ [periplasm] + Potassium [periplasm] + Zinc [cytosol] -> H+ [cytosol] + Potassium [cytosol] + Zinc [periplasm]. Zinc transport out via antiport (periplasm), encoded by NODE_6_length_421835_cov_42_250197_284 or NODE_8_length_224029_cov_42_417701_30.
- 4-Hydroxybenzoate [cytosol] + H+ [periplasm] -> 4-Hydroxybenzoate [periplasm] + H+ [cytosol]. 4-hydroxybenzoate transport out via antiporter, encoded by NODE_6_length_421835_cov_42_250197_260 and NODE_6_length_421835_cov_42_250197_262.
- 4-Hydroxybenzoate [periplasm] + H+ [periplasm] -> 4-Hydroxybenzoate [cytosol] + H+ [cytosol]. UHBZ1t LPAREN pp RPAREN, encoded by NODE_5_length_437881_cov_41_577754_288.
- ATP [cytosol] + H2O [cytosol] + (2R,4S)-2-methyl-2,3,3,4-tetrahydroxytetrahydrofuran [periplasm] -> ADP [cytosol] + H+ [cytosol] + (2R,4S)-2-methyl-2,3,3,4-tetrahydroxytetrahydrofuran [cytosol] + Phosphate [cytosol]. Autoinducer-2 ABC transporter, no gene assigned.
- (2R,4S)-2-methyl-2,3,3,4-tetrahydroxytetrahydrofuran [cytosol] -> (2R,4S)-2-methyl-2,3,3,4-tetrahydroxytetrahydrofuran [periplasm]. Quorum signal AI-2 exporter, encoded by NODE_6_length_421835_cov_42_250197_159.
- L-Alanine [periplasm] + ATP [cytosol] + H2O [cytosol] -> ADP [cytosol] + L-Alanine [cytosol] + H+ [cytosol] + Phosphate [cytosol]. L-alanine transport via ABC system (periplasm), encoded by NODE_6_length_421835_cov_42_250197_279 and NODE_6_length_421835_cov_42_250197_280 and NODE_6_length_421835_cov_42_250197_281 and NODE_6_length_421835_cov_42_250197_282 and NODE_6_length_421835_cov_42_250197_283.
- L-Alanine [cytosol] -> L-Alanine [periplasm]. L-alanine export via facilited diffusion, no gene assigned.
- L-Alanine [periplasm] + Sodium [periplasm] -> L-Alanine [cytosol] + Sodium [cytosol]. L-alanine transport in via sodium symport (periplasm), encoded by NODE_4_length_586607_cov_42_502454_142.
- L-Arabinose [periplasm] + H+ [periplasm] -> L-Arabinose [cytosol] + H+ [cytosol]. L-arabinose transport via proton symport (periplasm), no gene assigned.
- L-Arabinose [cytosol] + H+ [periplasm] -> L-Arabinose [periplasm] + H+ [cytosol]. L-arabinose transport via proton antiport (periplasm), encoded by NODE_1_length_875225_cov_42_562440_404 or NODE_4_length_586607_cov_42_502454_224 or NODE_7_length_319755_cov_42_282197_249.
- Agmatine [cytosol] + L-Arginine [periplasm] <-> Agmatine [periplasm] + L-Arginine [cytosol]. Arginine/agmatine antiport (periplasm), encoded by NODE_5_length_437881_cov_41_577754_193.
- L-Arginine [periplasm] + Ornithine [cytosol] <-> L-Arginine [cytosol] + Ornithine [periplasm]. Arginine/ornithine antiporter (periplasm), encoded by NODE_3_length_709285_cov_42_703173_213 or NODE_4_length_586607_cov_42_502454_398.
- L-Arginine [cytosol] + H+ [periplasm] -> L-Arginine [periplasm] + H+ [cytosol]. L-arginine transport out via proton antiport (cytoplasm to periplasm), encoded by NODE_7_length_319755_cov_42_282197_260.
- L-Arginine [periplasm] + ATP [cytosol] + H2O [cytosol] -> ADP [cytosol] + L-Arginine [cytosol] + H+ [cytosol] + Phosphate [cytosol]. L-arginine transport via ABC system (periplasm) (EC 3.6.3.21), encoded by NODE_4_length_586607_cov_42_502454_18 or NODE_4_length_586607_cov_42_502454_20 or NODE_9_length_189331_cov_42_463098_188 or (NODE_1_length_875225_cov_42_562440_60 and NODE_4_length_586607_cov_42_502454_20) or (NODE_2_length_738414_cov_42_341736_107 and NODE_4_length_586607_cov_42_502454_20) or (NODE_4_length_586607_cov_42_502454_19 and NODE_4_length_586607_cov_42_502454_20) or (NODE_1_length_875225_cov_42_562440_753 and NODE_1_length_875225_cov_42_562440_754 and NODE_1_length_875225_cov_42_562440_755 and NODE_1_length_875225_cov_42_562440_757) or (NODE_7_length_319755_cov_42_282197_40 and NODE_7_length_319755_cov_42_282197_41 and NODE_7_length_319755_cov_42_282197_42 and NODE_7_length_319755_cov_42_282197_43).
- L-Arginine [periplasm] + H+ [periplasm] -> L-Arginine [cytosol] + H+ [cytosol]. L lysine transport in via proton symport  periplasm, encoded by NODE_2_length_738414_cov_42_341736_566.
- ATP [cytosol] + H2O [cytosol] + Ornithine [periplasm] -> ADP [cytosol] + H+ [cytosol] + Ornithine [cytosol] + Phosphate [cytosol]. Ornithine transport via ABC system (periplasm) (EC 3.6.3.21), encoded by NODE_4_length_586607_cov_42_502454_20 or (NODE_1_length_875225_cov_42_562440_60 and NODE_4_length_586607_cov_42_502454_20) or (NODE_2_length_738414_cov_42_341736_107 and NODE_4_length_586607_cov_42_502454_20) or (NODE_1_length_875225_cov_42_562440_753 and NODE_1_length_875225_cov_42_562440_754 and NODE_1_length_875225_cov_42_562440_755 and NODE_1_length_875225_cov_42_562440_757) or (NODE_3_length_709285_cov_42_703173_242 and NODE_3_length_709285_cov_42_703173_243 and NODE_3_length_709285_cov_42_703173_244 and NODE_3_length_709285_cov_42_703173_245).
- ATP [cytosol] + Choline [periplasm] + H2O [cytosol] -> ADP [cytosol] + Choline [cytosol] + H+ [cytosol] + Phosphate [cytosol]. Choline transport via ABC system (periplasm), encoded by NODE_2_length_738414_cov_42_341736_555 and NODE_2_length_738414_cov_42_341736_556 and NODE_2_length_738414_cov_42_341736_557.
- Choline [cytosol] + H+ [periplasm] -> Choline [periplasm] + H+ [cytosol]. Choline transport via proton antiport (periplasm), encoded by NODE_3_length_709285_cov_42_703173_394.
- Choline [periplasm] + Sodium [periplasm] -> Choline [cytosol] + Sodium [cytosol]. Choline  sodium cotransport, encoded by NODE_21_length_15320_cov_42_167248_6 or NODE_3_length_709285_cov_42_703173_588 or NODE_3_length_709285_cov_42_703173_67.
- Citrate [cytosol] + H+ [periplasm] -> Citrate [periplasm] + H+ [cytosol]. Citrate transport out via proton antiport (periplasm), no gene assigned.
- Citrate [periplasm] + Sodium [periplasm] -> Citrate [cytosol] + Sodium [cytosol]. Citrate transport via sodium symport  periplasm, encoded by NODE_1_length_875225_cov_42_562440_369 and NODE_1_length_875225_cov_42_562440_370 and NODE_1_length_875225_cov_42_562440_371.
- Citrate [periplasm] + Succinate [cytosol] -> Citrate [cytosol] + Succinate [periplasm]. Citrate transport via succinate antiport (periplasm), no gene assigned.
- 2 H+ [periplasm] + Succinate [periplasm] -> 2 H+ [cytosol] + Succinate [cytosol]. Succinate transport via proton symport (2 H) (periplasm), encoded by NODE_17_length_49623_cov_42_238342_23.
- Citrate [periplasm] + H+ [periplasm] -> Citrate [cytosol] + H+ [cytosol]. Citrate proton symport periplasm, encoded by NODE_2_length_738414_cov_42_341736_540.
- ATP [cytosol] + D-Carnitine [periplasm] + H2O [cytosol] -> ADP [cytosol] + D-Carnitine [cytosol] + H+ [cytosol] + Phosphate [cytosol]. D-carnitine transport via ABC system (periplasm), encoded by (NODE_3_length_709285_cov_42_703173_288 and NODE_3_length_709285_cov_42_703173_289) or (NODE_3_length_709285_cov_42_703173_287 and NODE_3_length_709285_cov_42_703173_288 and NODE_3_length_709285_cov_42_703173_289).
- D-Carnitine [cytosol] + L-Carnitine [periplasm] -> D-Carnitine [periplasm] + L-Carnitine [cytosol]. L-carnitine/D-carnitine antiporter (periplasm), no gene assigned.
- D-Carnitine [periplasm] + H+ [periplasm] -> D-Carnitine [cytosol] + H+ [cytosol]. D-carnitine outward transport (H+ antiport), encoded by NODE_21_length_15320_cov_42_167248_1 or NODE_5_length_437881_cov_41_577754_335 or NODE_6_length_421835_cov_42_250197_316.
- ATP [cytosol] + Chromate [periplasm] + H2O [cytosol] -> ADP [cytosol] + Chromate [cytosol] + H+ [cytosol] + Phosphate [cytosol]. Chromate transport via ABC system (periplasm), encoded by (NODE_2_length_738414_cov_42_341736_601 and NODE_6_length_421835_cov_42_250197_107) or (NODE_17_length_49623_cov_42_238342_19 and NODE_3_length_709285_cov_42_703173_100 and NODE_3_length_709285_cov_42_703173_101 and NODE_3_length_709285_cov_42_703173_102) or (NODE_3_length_709285_cov_42_703173_100 and NODE_3_length_709285_cov_42_703173_101 and NODE_3_length_709285_cov_42_703173_102 and NODE_3_length_709285_cov_42_703173_103).
- Chromate [cytosol] + H+ [periplasm] -> Chromate [periplasm] + H+ [cytosol]. Chromate transport out via proton antiport (cytoplasm to periplasm), encoded by NODE_1_length_875225_cov_42_562440_265.
- ATP [cytosol] + L-Cysteine [cytosol] + H2O [cytosol] -> ADP [cytosol] + L-Cysteine [periplasm] + H+ [cytosol] + Phosphate [cytosol]. L-cysteine export via ABC system (cytoplasm to periplasm) (EC 3.6.3.21), encoded by NODE_1_length_875225_cov_42_562440_357.
- ATP [cytosol] + L-Cysteine [periplasm] + H2O [cytosol] -> ADP [cytosol] + L-Cysteine [cytosol] + H+ [cytosol] + Phosphate [cytosol]. L-cysteine uptake via ABC system (periplasm) (EC 3.6.3.21), encoded by (NODE_6_length_421835_cov_42_250197_226 and NODE_6_length_421835_cov_42_250197_227 and NODE_6_length_421835_cov_42_250197_228) or (NODE_6_length_421835_cov_42_250197_226 and NODE_6_length_421835_cov_42_250197_228 and NODE_9_length_189331_cov_42_463098_185).
- L-Cysteine [cytosol] -> L-Cysteine [periplasm]. L-cysteine export via facilitated transport, encoded by NODE_11_length_128411_cov_42_584063_97 or NODE_5_length_437881_cov_41_577754_69 or NODE_7_length_319755_cov_42_282197_113.
- D Arabinose [periplasm] + H+ [periplasm] -> D Arabinose [cytosol] + H+ [cytosol]. D-arabinose transport via proton symport (periplasm), no gene assigned.
- D Arabinose [cytosol] + H+ [periplasm] -> D Arabinose [periplasm] + H+ [cytosol]. D-arabinose transport via proton antiport (periplasm), encoded by NODE_4_length_586607_cov_42_502454_224 or NODE_7_length_319755_cov_42_282197_249.
- Fe2+ [periplasm] + GTP [cytosol] + H2O [cytosol] -> Fe2+ [cytosol] + GDP [cytosol] + H+ [cytosol] + Phosphate [cytosol]. Iron (II) transport via ABC system (GTP) (periplasm), encoded by NODE_1_length_875225_cov_42_562440_389 or NODE_7_length_319755_cov_42_282197_289.
- Fe2+ [cytosol] + H+ [periplasm] + Potassium [periplasm] -> Fe2+ [periplasm] + H+ [cytosol] + Potassium [cytosol]. Iron(II) transport out via antiport (periplasm), encoded by NODE_6_length_421835_cov_42_250197_284 or NODE_8_length_224029_cov_42_417701_30.
- ATP [cytosol] + Glycine betaine [periplasm] + H2O [cytosol] -> ADP [cytosol] + Glycine betaine [cytosol] + H+ [cytosol] + Phosphate [cytosol]. Glycine betaine transport via ABC system (periplasm), encoded by (NODE_2_length_738414_cov_42_341736_555 and NODE_2_length_738414_cov_42_341736_556 and NODE_2_length_738414_cov_42_341736_557) or (NODE_2_length_738414_cov_42_341736_556 and NODE_2_length_738414_cov_42_341736_557 and NODE_6_length_421835_cov_42_250197_87) or (NODE_3_length_709285_cov_42_703173_287 and NODE_3_length_709285_cov_42_703173_288 and NODE_3_length_709285_cov_42_703173_289).
- Glycine betaine [cytosol] + H+ [periplasm] -> Glycine betaine [periplasm] + H+ [cytosol]. Glycine betaine transport via proton antiport (periplasm), encoded by NODE_3_length_709285_cov_42_703173_394.
- Glycine betaine [periplasm] + H+ [periplasm] -> Glycine betaine [cytosol] + H+ [cytosol]. Glycine betaine transport via proton symport (periplasm), encoded by NODE_5_length_437881_cov_41_577754_335 or NODE_6_length_421835_cov_42_250197_316.
- Glycine betaine [periplasm] + Sodium [periplasm] -> Glycine betaine [cytosol] + Sodium [cytosol]. Betaine transport  sodium symport, encoded by NODE_21_length_15320_cov_42_167248_6 or NODE_3_length_709285_cov_42_703173_588 or NODE_3_length_709285_cov_42_703173_67.
- Glycine [periplasm] + Sodium [periplasm] -> Glycine [cytosol] + Sodium [cytosol]. Glycine transport in via sodium symport (periplasm), encoded by NODE_4_length_586607_cov_42_502454_142.
- Glycine [cytosol] <-> Glycine [periplasm]. Glycine transport via facillitated diffusion, no gene assigned.
- ATP [cytosol] + H2O [cytosol] + L-Isoleucine [periplasm] -> ADP [cytosol] + H+ [cytosol] + L-Isoleucine [cytosol] + Phosphate [cytosol]. L-isoleucine transport via ABC system (periplasm), encoded by (NODE_7_length_319755_cov_42_282197_40 and NODE_7_length_319755_cov_42_282197_41 and NODE_7_length_319755_cov_42_282197_42 and NODE_7_length_319755_cov_42_282197_43) or (NODE_3_length_709285_cov_42_703173_468 and NODE_3_length_709285_cov_42_703173_469 and NODE_3_length_709285_cov_42_703173_470 and NODE_3_length_709285_cov_42_703173_471 and NODE_3_length_709285_cov_42_703173_472) or (NODE_6_length_421835_cov_42_250197_279 and NODE_6_length_421835_cov_42_250197_280 and NODE_6_length_421835_cov_42_250197_281 and NODE_6_length_421835_cov_42_250197_282 and NODE_6_length_421835_cov_42_250197_283).
- H+ [periplasm] + L-Isoleucine [cytosol] -> H+ [cytosol] + L-Isoleucine [periplasm]. L-isoleucine transport out via proton antiport (periplasm), no gene assigned.
- H+ [periplasm] + L-Isoleucine [periplasm] -> H+ [cytosol] + L-Isoleucine [cytosol]. L-isoleucine reversible transport via proton symport (periplasm), encoded by NODE_4_length_586607_cov_42_502454_344.
- ATP [cytosol] + H2O [cytosol] + L-Leucine [periplasm] -> ADP [cytosol] + H+ [cytosol] + L-Leucine [cytosol] + Phosphate [cytosol]. L-leucine transport via ABC system (periplasm), encoded by (NODE_7_length_319755_cov_42_282197_40 and NODE_7_length_319755_cov_42_282197_41 and NODE_7_length_319755_cov_42_282197_42 and NODE_7_length_319755_cov_42_282197_43) or (NODE_3_length_709285_cov_42_703173_468 and NODE_3_length_709285_cov_42_703173_469 and NODE_3_length_709285_cov_42_703173_470 and NODE_3_length_709285_cov_42_703173_471 and NODE_3_length_709285_cov_42_703173_472) or (NODE_6_length_421835_cov_42_250197_279 and NODE_6_length_421835_cov_42_250197_280 and NODE_6_length_421835_cov_42_250197_281 and NODE_6_length_421835_cov_42_250197_282 and NODE_6_length_421835_cov_42_250197_283).
- H+ [periplasm] + L-Leucine [cytosol] -> H+ [cytosol] + L-Leucine [periplasm]. L-leucine transport out via proton antiport (periplasm), encoded by NODE_13_length_110899_cov_43_607735_57.
- H+ [periplasm] + L-Leucine [periplasm] -> H+ [cytosol] + L-Leucine [cytosol]. L-leucine reversible transport via proton symport (periplasm), encoded by NODE_4_length_586607_cov_42_502454_344.
- ATP [cytosol] + H2O [cytosol] + L-Lysine [periplasm] -> ADP [cytosol] + H+ [cytosol] + L-Lysine [cytosol] + Phosphate [cytosol]. L-lysine transport via ABC system (periplasm) (EC 3.6.3.21), encoded by NODE_4_length_586607_cov_42_502454_20 or (NODE_1_length_875225_cov_42_562440_60 and NODE_4_length_586607_cov_42_502454_20) or (NODE_2_length_738414_cov_42_341736_107 and NODE_4_length_586607_cov_42_502454_20) or (NODE_3_length_709285_cov_42_703173_305 and NODE_9_length_189331_cov_42_463098_186) or (NODE_4_length_586607_cov_42_502454_19 and NODE_4_length_586607_cov_42_502454_20) or (NODE_1_length_875225_cov_42_562440_753 and NODE_1_length_875225_cov_42_562440_754 and NODE_1_length_875225_cov_42_562440_755 and NODE_1_length_875225_cov_42_562440_757) or (NODE_3_length_709285_cov_42_703173_242 and NODE_3_length_709285_cov_42_703173_243 and NODE_3_length_709285_cov_42_703173_244 and NODE_3_length_709285_cov_42_703173_245).
- H+ [periplasm] + L-Lysine [cytosol] -> H+ [cytosol] + L-Lysine [periplasm]. L-lysine transport out via proton antiport (cytoplasm to periplasm), encoded by NODE_1_length_875225_cov_42_562440_77 or NODE_7_length_319755_cov_42_282197_260.
- H+ [periplasm] + L-Lysine [periplasm] -> H+ [cytosol] + L-Lysine [cytosol]. L-lysine transport in via proton symport (periplasm), encoded by NODE_7_length_319755_cov_42_282197_184.
- H+ [periplasm] + Melibiose [periplasm] -> H+ [cytosol] + Melibiose [cytosol]. Melibiose transport in via symport (periplasm), no gene assigned.
- H+ [periplasm] + Melibiose [cytosol] -> H+ [cytosol] + Melibiose [periplasm]. Melibiose transport in via antiport (periplasm), encoded by NODE_1_length_875225_cov_42_562440_404 or NODE_4_length_586607_cov_42_502454_224 or NODE_7_length_319755_cov_42_282197_249.
- ATP [cytosol] + H2O [cytosol] + L-Methionine [periplasm] -> ADP [cytosol] + H+ [cytosol] + L-Methionine [cytosol] + Phosphate [cytosol]. L-methionine transport via ABC system (periplasm), encoded by NODE_2_length_738414_cov_42_341736_190 or (NODE_2_length_738414_cov_42_341736_333 and NODE_2_length_738414_cov_42_341736_334 and NODE_2_length_738414_cov_42_341736_335) or (NODE_7_length_319755_cov_42_282197_40 and NODE_7_length_319755_cov_42_282197_41 and NODE_7_length_319755_cov_42_282197_42 and NODE_7_length_319755_cov_42_282197_43).
- H+ [periplasm] + L-Methionine [cytosol] -> H+ [cytosol] + L-Methionine [periplasm]. L-methionine tranport out via proton antiport (periplasm), encoded by NODE_13_length_110899_cov_43_607735_57.
- ATP [cytosol] + H2O [cytosol] + Protoheme [periplasm] -> ADP [cytosol] + H+ [cytosol] + Protoheme [cytosol] + Phosphate [cytosol]. Protoheme transport via ABC system  periplasm to cytosol, encoded by NODE_13_length_110899_cov_43_607735_14 and NODE_13_length_110899_cov_43_607735_15 and NODE_13_length_110899_cov_43_607735_16 and NODE_1_length_875225_cov_42_562440_422.
- ATP [cytosol] + H2O [cytosol] + Protoheme [cytosol] -> ADP [cytosol] + H+ [cytosol] + Protoheme [periplasm] + Phosphate [cytosol]. Protoheme transport via ABC system (periplasm) (EC 3.6.3.41), encoded by NODE_14_length_110443_cov_41_933700_35 or (NODE_14_length_110443_cov_41_933700_35 and NODE_1_length_875225_cov_42_562440_672) or (NODE_14_length_110443_cov_41_933700_37 and NODE_14_length_110443_cov_41_933700_38 and NODE_14_length_110443_cov_41_933700_39).
- H+ [periplasm] + L-Phenylalanine [periplasm] -> H+ [cytosol] + L-Phenylalanine [cytosol]. L-phenylalanine reversible transport via proton symport (periplasm), encoded by NODE_1_length_875225_cov_42_562440_711 or NODE_4_length_586607_cov_42_502454_149 or NODE_8_length_224029_cov_42_417701_153.
- L-Phenylalanine [cytosol] -> L-Phenylalanine [periplasm]. L-phenylalanine transport out (periplasm), no gene assigned.
- Sodium [periplasm] + L-Serine [periplasm] -> Sodium [cytosol] + L-Serine [cytosol]. L-serine via sodium symport (periplasm), encoded by NODE_17_length_49623_cov_42_238342_18.
- L-Serine [cytosol] -> L-Serine [periplasm]. L-serine export via facilitated transport, encoded by NODE_7_length_319755_cov_42_282197_113.
- ATP [cytosol] + H2O [cytosol] + Spermidine [periplasm] -> ADP [cytosol] + H+ [cytosol] + Phosphate [cytosol] + Spermidine [cytosol]. Spermidine transport via ABC system (periplasm) (EC 3.6.3.31), encoded by (NODE_3_length_709285_cov_42_703173_154 and NODE_3_length_709285_cov_42_703173_155) or (NODE_3_length_709285_cov_42_703173_156 and NODE_5_length_437881_cov_41_577754_107) or (NODE_3_length_709285_cov_42_703173_154 and NODE_3_length_709285_cov_42_703173_155 and NODE_3_length_709285_cov_42_703173_156) or (NODE_3_length_709285_cov_42_703173_156 and NODE_5_length_437881_cov_41_577754_104 and NODE_5_length_437881_cov_41_577754_107) or (NODE_2_length_738414_cov_42_341736_23 and NODE_2_length_738414_cov_42_341736_24 and NODE_2_length_738414_cov_42_341736_25 and NODE_2_length_738414_cov_42_341736_26) or (NODE_3_length_709285_cov_42_703173_156 and NODE_5_length_437881_cov_41_577754_104 and NODE_5_length_437881_cov_41_577754_105 and NODE_5_length_437881_cov_41_577754_107).
- H+ [periplasm] + Spermidine [cytosol] -> H+ [cytosol] + Spermidine [periplasm]. Spermidine transport out via proton antiport (periplasm), encoded by NODE_2_length_738414_cov_42_341736_292 and NODE_2_length_738414_cov_42_341736_293.
- ATP [cytosol] + H2O [cytosol] + L-Threonine [periplasm] -> ADP [cytosol] + H+ [cytosol] + Phosphate [cytosol] + L-Threonine [cytosol]. L-threonine transport via ABC system (periplasm), encoded by NODE_6_length_421835_cov_42_250197_279 and NODE_6_length_421835_cov_42_250197_280 and NODE_6_length_421835_cov_42_250197_281 and NODE_6_length_421835_cov_42_250197_282 and NODE_6_length_421835_cov_42_250197_283.
- H+ [periplasm] + L-Threonine [cytosol] -> H+ [cytosol] + L-Threonine [periplasm]. L-threonine efflux transport via proton antiport (periplasm), encoded by NODE_1_length_875225_cov_42_562440_598 or NODE_5_length_437881_cov_41_577754_14 or NODE_5_length_437881_cov_41_577754_281 or NODE_7_length_319755_cov_42_282197_180.
- Sodium [periplasm] + L-Threonine [periplasm] -> Sodium [cytosol] + L-Threonine [cytosol]. L-threonine  via sodium symport (periplasm), encoded by NODE_17_length_49623_cov_42_238342_18.
- H+ [periplasm] + L-Tryptophan [periplasm] -> H+ [cytosol] + L-Tryptophan [cytosol]. L-tryptophan reversible transport via proton symport (periplasm), encoded by NODE_4_length_586607_cov_42_502454_149 or NODE_8_length_224029_cov_42_417701_153.
- L-Tryptophan [cytosol] -> L-Tryptophan [periplasm]. L-tryptophan transport out (periplasm), no gene assigned.
- H+ [periplasm] + L-Tyrosine [periplasm] -> H+ [cytosol] + L-Tyrosine [cytosol]. L-tyrosine reversible transport via proton symport (periplasm), encoded by NODE_1_length_875225_cov_42_562440_711 or NODE_4_length_586607_cov_42_502454_149 or NODE_8_length_224029_cov_42_417701_153.
- L-Tyrosine [cytosol] -> L-Tyrosine [periplasm]. L-tyrosine transport out (periplasm), no gene assigned.
- H+ [periplasm] + Uracil [periplasm] -> H+ [cytosol] + Uracil [cytosol]. Uracil transport in via proton symport (periplasm), encoded by NODE_10_length_162448_cov_42_385656_123 or NODE_3_length_709285_cov_42_703173_202 or NODE_5_length_437881_cov_41_577754_321 or NODE_7_length_319755_cov_42_282197_206.
- Uracil [cytosol] -> Uracil [periplasm]. Uracil export via facillitated diffusion (periplasm), no gene assigned.
- ATP [cytosol] + H2O [cytosol] + L-Valine [periplasm] -> ADP [cytosol] + H+ [cytosol] + Phosphate [cytosol] + L-Valine [cytosol]. L-valine transport via ABC system (periplasm), encoded by (NODE_7_length_319755_cov_42_282197_40 and NODE_7_length_319755_cov_42_282197_41 and NODE_7_length_319755_cov_42_282197_42 and NODE_7_length_319755_cov_42_282197_43) or (NODE_3_length_709285_cov_42_703173_468 and NODE_3_length_709285_cov_42_703173_469 and NODE_3_length_709285_cov_42_703173_470 and NODE_3_length_709285_cov_42_703173_471 and NODE_3_length_709285_cov_42_703173_472) or (NODE_6_length_421835_cov_42_250197_279 and NODE_6_length_421835_cov_42_250197_280 and NODE_6_length_421835_cov_42_250197_281 and NODE_6_length_421835_cov_42_250197_282 and NODE_6_length_421835_cov_42_250197_283).
- H+ [periplasm] + L-Valine [cytosol] -> H+ [cytosol] + L-Valine [periplasm]. L-valine transport out via proton antiport (periplasm), no gene assigned.
- H+ [periplasm] + L-Valine [periplasm] -> H+ [cytosol] + L-Valine [cytosol]. L-valine reversible transport via proton symport (periplasm), encoded by NODE_4_length_586607_cov_42_502454_344.

Subsystem: Transport, Inner Membrane